# Cytoskeleton organisation > microfilament network > actin polymerisation > Arp2/3 actin polymerization initiation complex > component ArpC1

Organism: Glycine max
Source: MapMan bin assignment (MapMan store resource 533)

Genes assigned to this bin (3):
- LOC100804478 (actin-related protein 2/3 complex subunit 1B)
- LOC100778212 (actin-related protein 2/3 complex subunit 1B)
- LOC100789138 (actin-related protein 2/3 complex subunit 1-like)

Identifier: 20.2.2.1.3
Parent bin: Cytoskeleton organisation > microfilament network > actin polymerisation > Arp2/3 actin polymerization initiation complex
